Cytoskeleton organisation > actin and tubulin folding > post-CCT Tubulin folding pathway > TFC tubulin folding cofactors > cofactor (TFC-B)
Lonicera japonica, MapMan bin assignment (PLAZA 5.0)

Identifier: 20.3.3.1.2
Parent bin: Cytoskeleton organisation > actin and tubulin folding > post-CCT Tubulin folding pathway > TFC tubulin folding cofactors

Genes assigned to this bin (1):
- Lj2A41G64
